One subsystem of Path2Models BMID000000142256, a genome-scale metabolic model of Halovivax ruber (strain DSM 18193 / JCM 13892 / XH-70): 59 reactions and 65 genes.
The model assigns no subsystems; reactions are grouped by the KEGG pathway of their KEGG reaction, so a group may be only a fragment of its pathway. Arrows are two-way because the pipeline did not curate directions.

- pyruvate + ATP ⇌ H(+) + ADP + phosphoenolpyruvate in the intracellular. ATP:pyruvate 2-O-phosphotransferase (EC 2.7.1.40), encoded by pyk or ndk or ppsA or ppsA.
- H(+) + pyruvate + GTP ⇌ H(+) + GDP(2-) + phosphoenolpyruvate in the intracellular. GTP:pyruvate 2-O-phosphotransferase (EC 2.7.1.40), encoded by pyk or ndk.
- thioredoxin + GDP(2-) ⇌ thioredoxin disulfide + H2O + dGDP in the intracellular. 2'-Deoxyguanosine 5'-diphosphate:oxidized-thioredoxin 2'-oxidoreductase (EC 1.17.4.1), encoded by HALRU_RS10255 or HALRU_RS12780 or HALRU_RS13275 or HALRU_RS13280.
- H(+) + ATP + dGDP ⇌ dGTP(3-) + ADP in the intracellular. ATP:dGDP phosphotransferase (EC 2.7.4.6), encoded by ndk or pyk.
- diphosphate(3-) + DNA ⇌ dGTP(3-) + DNA in the intracellular. Deoxyguanosine 5'-triphosphate:DNA deoxynucleotidyltransferase (DNA-directed) (EC 2.7.7.7), encoded by HALRU_RS00015 or priL or HALRU_RS05710 or HALRU_RS13685 or HALRU_RS15045.
- H2O + dGTP(3-) ⇌ H(+) + diphosphate(3-) + dGMP(2-) in the intracellular. 2'-Deoxyguanosine 5'-triphosphate diphosphohydrolase (EC 3.5.4.25, 3.6.1.-, 3.6.1.19, 3.6.1.23, 3.6.1.55, 3.6.1.56), encoded by rdgB.
- H2O + dGMP(2-) ⇌ 2'-deoxyguanosine + phosphate in the intracellular. 2'-Deoxyguanosine 5'-monophosphate phosphohydrolase (EC 3.1.3.2, 3.1.3.31, 3.1.3.5, 3.1.3.6, 3.6.1.11), encoded by surE.
- H(+) + dGMP(2-) + ADP ⇌ ATP + 2'-deoxyguanosine in the intracellular. ATP:deoxyguanosine 5'-phosphotransferase (EC 2.7.1.113, 2.7.1.74), encoded by surE.
- H2O + L-glutamine zwitterion + 5-phosphoribosyl diphosphate ⇌ diphosphate(3-) + 5-phosphonato-D-ribosylaminium(1-) + L-glutamate in the intracellular. 5-phosphoribosylamine:diphosphate phospho-alpha-D-ribosyltransferase (glutamate-amidating) (EC 2.4.2.14), encoded by purF.
- H2O + 5'-xanthylate(2-) + ATP + L-glutamine zwitterion ⇌ 2 H(+) + diphosphate(3-) + GMP(3-) + AMP + L-glutamate in the intracellular. Xanthosine-5'-phosphate:L-glutamine amido-ligase (AMP-forming) (EC 6.3.4.1, 6.3.5.2), encoded by guaA or HALRU_RS05675 or HALRU_RS12220.
- H2O + ATP + L-glutamine zwitterion + N(2)-formyl-N(1)-(5-phospho-D-ribosyl)glycinamide(2-) ⇌ H(+) + 2-(Formamido)-N1-(5-prime-phosphoribosyl)acetamidine + ADP + L-glutamate + phosphate in the intracellular. 5'-Phosphoribosylformylglycinamide:L-glutamine amido-ligase (ADP-forming) (EC 6.3.5.3), encoded by purL or purS or purQ.
- H(+) + ATP + 2-(Formamido)-N1-(5-prime-phosphoribosyl)acetamidine ⇌ H(+) + 5-amino-1-(5-phosphonato-D-ribosyl)imidazol-3-ium + ADP + phosphate in the intracellular. 2-(Formamido)-N1-(5-phosphoribosyl)acetamidine cyclo-ligase (ADP-forming) (EC 6.3.3.1), encoded by purM.
- 2 H(+) + 5-carboxylatoamino-1-(5-O-phosphonato-D-ribosyl)imidazole(3-) + ADP + phosphate ⇌ ATP + 5-amino-1-(5-phosphonato-D-ribosyl)imidazol-3-ium + bicarbonate in the intracellular. 5-amino-1-(5-phospho-D-ribosyl)imidazole:carbon-dioxide ligase (ADP-forming) (EC 6.3.4.18), encoded by HALRU_RS03890.
- 2 H(+) + diphosphate(3-) + GMP(3-) + AMP ⇌ NH4(+) + 5'-xanthylate(2-) + ATP in the intracellular. Xanthosine-5'-phosphate:ammonia ligase (AMP-forming) (EC 6.3.4.1, 6.3.5.2), encoded by guaA or HALRU_RS05675 or HALRU_RS12220.
- H(+) + NADH(2-) + 5'-xanthylate(2-) ⇌ IMP(2-) + H2O + NAD(+) in the intracellular. IMP:NAD+ oxidoreductase (EC 1.1.1.205), encoded by HALRU_RS03820 or guaB or HALRU_RS13265.
- IMP(2-) + H2O ⇌ 5-formamido-1-(5-phospho-D-ribosyl)imidazole-4-carboxamide(2-) in the intracellular. IMP 1,2-hydrolase (decyclizing) (EC 2.1.2.3, 3.5.4.10), encoded by HALRU_RS15490 or purH.
- 10-formyltetrahydrofolate(2-) + 5-amino-1-(5-phospho-D-ribosyl)imidazole-4-carboxamide(2-) ⇌ 5-formamido-1-(5-phospho-D-ribosyl)imidazole-4-carboxamide(2-) + (6S)-5,6,7,8-tetrahydrofolate in the intracellular. 10-Formyltetrahydrofolate:5'-phosphoribosyl-5-amino-4-imidazolecarboxamide formyltransferase (EC 2.1.2.3), encoded by purH.
- ATP + 5-amino-1-(5-phospho-D-ribosyl)imidazole-4-carboxamide(2-) + formate ⇌ 5-formamido-1-(5-phospho-D-ribosyl)imidazole-4-carboxamide(2-) + ADP + phosphate in the intracellular. 5-formaminoimidazole-4-carboxamide-1-beta-D-ribofuranosyl 5'-monophosphate synthetase (EC 6.3.4.-), encoded by purH.
- H(+) + N(2)-formyl-N(1)-(5-phospho-D-ribosyl)glycinamide(2-) + (6S)-5,6,7,8-tetrahydrofolate ⇌ 10-formyltetrahydrofolate(2-) + N(1)-(5-phospho-D-ribosyl)glycinamide(1-) in the intracellular. 10-Formyltetrahydrofolate:5'-phosphoribosylglycinamide formyltransferase (EC 2.1.2.2), encoded by purH.
- H(+) + N(1)-(5-phospho-D-ribosyl)glycinamide(1-) + ADP + phosphate ⇌ glycine + ATP + 5-phosphonato-D-ribosylaminium(1-) in the intracellular. 5-Phospho-D-ribosylamine:glycine ligase (ADP-forming) (EC 6.3.4.13), encoded by purD.
- H(+) + IMP(2-) + L-aspartate(1-) + GTP ⇌ 2 H(+) + GDP(2-) + N(6)-(1,2-dicarboxylatoethyl)-AMP(4-) + phosphate in the intracellular. IMP:L-aspartate ligase (GDP-forming) (EC 6.3.4.4), encoded by HALRU_RS03625.
- AMP + fumarate(2-) ⇌ N(6)-(1,2-dicarboxylatoethyl)-AMP(4-) in the intracellular. N6-(1,2-dicarboxyethyl)AMP AMP-lyase (fumarate-forming) (EC 4.3.2.2), encoded by purB.
- H(+) + GTP + ADP ⇌ ATP + GDP(2-) in the intracellular. ATP:GDP phosphotransferase (EC 2.7.4.6, 2.7.4.8), encoded by ndk or pyk.
- inosine + phosphate ⇌ IMP(2-) + H2O in the intracellular. Inosine 5'-monophosphate phosphohydrolase (EC 3.1.3.1, 3.1.3.31, 3.1.3.5), encoded by surE.
- H2O + ITP(3-) ⇌ H(+) + diphosphate(3-) + IMP(2-) in the intracellular. Inosine 5'-triphosphate pyrophosphohydrolase (EC 3.6.1.-, 3.6.1.19, 3.6.1.8), encoded by rdgB.
- ATP ⇌ diphosphate(3-) + 3',5'-cyclic AMP(1-) in the intracellular. ATP diphosphate-lyase (cyclizing; 3',5'-cyclic-AMP-forming) (EC 4.6.1.1), encoded by cyaB.
- ATP + A 3'-phosphopolynucleotide ⇌ diphosphate(3-) + A 3'-phosphopolynucleotide in the intracellular. ATP:polynucleotide adenylyltransferase (EC 2.7.7.19, 2.7.7.48, 2.7.7.6), encoded by HALRU_RS02210 or HALRU_RS02215 or rpoB or HALRU_RS02225 or rpoA2 or HALRU_RS05655 or HALRU_RS06520 or HALRU_RS06705 or HALRU_RS08440 or HALRU_RS08445 or HALRU_RS08470 or spt4 or HALRU_RS12360 or HALRU_RS09760 or HALRU_RS12130.
- A 3'-phosphopolynucleotide + GTP ⇌ diphosphate(3-) + A 3'-phosphopolynucleotide in the intracellular. GTP:RNA guanylyltransferase (DNA-directed) (EC 2.7.7.48, 2.7.7.6), encoded by HALRU_RS02210 or HALRU_RS02215 or rpoB or HALRU_RS02225 or rpoA2 or HALRU_RS05655 or HALRU_RS06520 or HALRU_RS06705 or HALRU_RS08440 or HALRU_RS08445 or HALRU_RS08470 or spt4 or HALRU_RS12360 or HALRU_RS09760 or HALRU_RS12130.
- diphosphate(3-) + DNA ⇌ dATP + DNA in the intracellular. Deoxyadenosine 5'-triphosphate:DNA deoxynucleotidyltransferase (DNA-directed) (EC 2.7.7.7), encoded by HALRU_RS00015 or priL or HALRU_RS05710 or HALRU_RS13685 or HALRU_RS15045.
- ATP + dADP ⇌ dATP + ADP in the intracellular. ATP:dADP phosphotransferase (EC 2.7.4.6), encoded by ndk or pyk.
- pyruvate + dATP ⇌ H(+) + dADP + phosphoenolpyruvate in the intracellular. dATP:pyruvate 2-O-phosphotransferase (EC 2.7.1.40), encoded by pyk or ndk.
- thioredoxin + ADP ⇌ thioredoxin disulfide + H2O + dADP in the intracellular. 2'-Deoxyadenosine 5'-diphosphate:oxidized-thioredoxin 2'-oxidoreductase (EC 1.17.4.1), encoded by HALRU_RS10255 or HALRU_RS12780 or HALRU_RS13275 or HALRU_RS13280.
- dADP + ADP ⇌ ATP + dAMP in the intracellular. ATP:dAMP phosphotransferase (EC 2.7.4.11, 2.7.4.3), encoded by HALRU_RS09365.
- H2O + dAMP ⇌ 2'-deoxyadenosine + phosphate in the intracellular. 2'-Deoxyadenosine 5'-monophosphate phosphohydrolase (EC 3.1.3.5), encoded by surE.
- H(+) + dAMP + ADP ⇌ ATP + 2'-deoxyadenosine in the intracellular. ATP:deoxyadenosine 5'-phosphotransferase (EC 2.7.1.74, 2.7.1.76), encoded by surE.
- pyruvate + dGTP(3-) ⇌ H(+) + dGDP + phosphoenolpyruvate in the intracellular. dGTP:pyruvate 2-O-phosphotransferase (EC 2.7.1.40), encoded by pyk or ndk.
- adenine + 5-phosphoribosyl diphosphate ⇌ diphosphate(3-) + AMP in the intracellular. AMP:diphosphate phospho-D-ribosyltransferase (EC 2.4.2.7, 2.4.2.8), encoded by hpt.
- H2O + GTP ⇌ H(+) + diphosphate(3-) + GMP(3-) in the intracellular. GTP diphosphohydrolase (diphosphate-forming) (EC 3.5.4.25, 3.6.1.19, 3.6.1.55, 3.6.1.8, 3.6.1.9), encoded by rdgB.
- guanosine + phosphate ⇌ GMP(3-) + H2O in the intracellular. Guanosine 5'-monophosphate phosphohydrolase (EC 3.1.3.1, 3.1.3.2, 3.1.3.25, 3.1.3.31, 3.1.3.5, 3.1.3.6, 3.6.1.11), encoded by surE.
- guanine + 5-phosphoribosyl diphosphate ⇌ diphosphate(3-) + GMP(3-) in the intracellular. GMP:diphosphate 5-phospho-alpha-D-ribosyltransferase (EC 2.4.2.22, 2.4.2.7, 2.4.2.8), encoded by hpt.
- H(+) + diphosphate(3-) + 5'-xanthylate(2-) ⇌ XTP(3-) + H2O in the intracellular. XTP pyrophosphohydrolase (EC 3.6.1.-, 3.6.1.19), encoded by rdgB.
- dITP + H2O ⇌ H(+) + diphosphate(3-) + dIMP in the intracellular. 2'-Deoxyinosine-5'-triphosphate pyrophosphohydrolase (EC 3.6.1.-, 3.6.1.19), encoded by rdgB.
- diphosphate(3-) + 3',5'-cyclic GMP(1-) ⇌ GTP in the intracellular. GTP diphosphate-lyase (cyclizing; 3',5'-cyclic-GMP-forming) (EC 4.6.1.1, 4.6.1.2), encoded by cyaB.
- 5-phosphoribosyl diphosphate + 5-amino-4-imidazolecarboxyamide ⇌ diphosphate(3-) + 5-amino-1-(5-phospho-D-ribosyl)imidazole-4-carboxamide(2-) in the intracellular. 1-(5'-Phosphoribosyl)-5-amino-4-imidazolecarboxamide:pyrophosphate phosphoribosyltransferase (EC 2.4.2.7), encoded by hpt.
- (2S)-2-[5-amino-1-(5-O-phosphonato-beta-D-ribosyl)imidazole-4-carboxamido]succinate ⇌ 5-amino-1-(5-phospho-D-ribosyl)imidazole-4-carboxamide(2-) + fumarate(2-) in the intracellular. 1-(5'-Phosphoribosyl)-5-amino-4-(N-succinocarboxamide)-imidazole AMP-lyase (EC 4.3.2.2), encoded by purB.
- H2O + 5'-xanthylate(2-) ⇌ xanthosine + phosphate in the intracellular. Xanthosine 5'-phosphate phosphohydrolase (EC 3.1.3.5), encoded by surE.
- H(+) + AMP + 5-phosphoribosyl diphosphate ⇌ ATP + D-ribose 5-phosphate in the intracellular. ATP:D-ribose-5-phosphate diphosphotransferase (EC 2.7.6.1), encoded by HALRU_RS15365.
- alpha-D-ribose 1-phosphate(2-) ⇌ D-ribose 5-phosphate in the intracellular. D-Ribose 1,5-phosphomutase (EC 5.4.2.2, 5.4.2.7), encoded by glmM.
- H2O + ADP-D-ribose ⇌ 2 H(+) + AMP + D-ribose 5-phosphate in the intracellular. ADP-ribose ribophosphohydrolase (EC 3.6.1.-, 3.6.1.13, 3.6.1.21, 3.6.1.53), encoded by HALRU_RS03250 or HALRU_RS13155.
- H(+) + (2S)-2-[5-amino-1-(5-O-phosphonato-beta-D-ribosyl)imidazole-4-carboxamido]succinate + ADP + phosphate ⇌ ATP + L-aspartate(1-) + 5-amino-1-(5-phosphonato-D-ribosyl)imidazole-4-carboxylate in the intracellular. 1-(5-Phosphoribosyl)-5-amino-4-carboxyimidazole:L-aspartate ligase (ADP-forming) (EC 6.3.2.6), encoded by HALRU_RS10955.
- 5-amino-1-(5-phosphonato-D-ribosyl)imidazole-4-carboxylate ⇌ 5-carboxylatoamino-1-(5-O-phosphonato-D-ribosyl)imidazole(3-) in the intracellular. 5-carboxyamino-1-(5-phospho-D-ribosyl)imidazole carboxymutase (EC 5.4.99.18), encoded by HALRU_RS03885.
- ATP + ADP ⇌ ATP + ADP in the intracellular. ATP:ADP phosphatransferase (EC 2.4.2.12, 2.7.4.6, 3.6.4.10), encoded by ndk or pyk.
- AMP + ATP ⇌ 2 ADP in the intracellular. ATP:AMP phosphotransferase (EC 2.7.4.3), encoded by HALRU_RS09365.
- H(+) + ATP + IDP ⇌ ITP(3-) + ADP in the intracellular. ATP:IDP phosphotransferase (EC 2.7.4.6), encoded by ndk.
- H(+) + AMP + guanosine 3'-diphosphate 5'-triphosphate ⇌ ATP + GTP in the intracellular. ATP:GTP 3'-diphosphotransferase (EC 2.7.6.5), encoded by HALRU_RS11380.
- dIDP + ATP ⇌ dITP + ADP in the intracellular. ATP:dIDP phosphotransferase (EC 2.7.4.6), encoded by ndk.
- H2O + ATP ⇌ H(+) + ADP + phosphate in the intracellular. ATP phosphohydrolase (EC 3.6.3.6), encoded by HALRU_RS12495 or HALRU_RS12510 or HALRU_RS12515 or HALRU_RS12520 or HALRU_RS12525 or HALRU_RS12530 or HALRU_RS12535 or HALRU_RS12540 or ahaH.
- H(+) + AMP + ADP ⇌ adenosine + ATP in the intracellular. ATP:adenosine 5'-phosphotransferase (EC 2.7.1.20, 2.7.1.74), encoded by surE.
- adenosine + phosphate ⇌ AMP + H2O in the intracellular. Adenosine 5'-monophosphate phosphohydrolase (EC 3.1.3.1, 3.1.3.2, 3.1.3.31, 3.1.3.5, 3.1.3.6, 3.6.1.11, 3.6.1.5, 3.6.1.9), encoded by surE.

Genes: pyk, ndk, ppsA, HALRU_RS15365, glmM, HALRU_RS10255, HALRU_RS12780, HALRU_RS13275, HALRU_RS13280, purF, purD, purM, purH, purB, HALRU_RS10955, HALRU_RS15490, cyaB, HALRU_RS02210, HALRU_RS02215, rpoB, HALRU_RS02225, rpoA2, HALRU_RS05655, HALRU_RS06520, HALRU_RS06705, HALRU_RS08440, HALRU_RS08445, HALRU_RS08470, spt4, HALRU_RS12360, HALRU_RS09760, HALRU_RS12130, HALRU_RS00015, priL, HALRU_RS05710, HALRU_RS13685, HALRU_RS15045, HALRU_RS09365, HALRU_RS03625, surE, hpt, HALRU_RS03820, guaB, HALRU_RS13265, guaA, HALRU_RS05675, HALRU_RS12220, HALRU_RS11380, purL, purS, purQ, rdgB, HALRU_RS03250, HALRU_RS13155, HALRU_RS03890, HALRU_RS03885, HALRU_RS12495, HALRU_RS12510, HALRU_RS12515, HALRU_RS12520, HALRU_RS12525, HALRU_RS12530, HALRU_RS12535, HALRU_RS12540, ahaH

Subsystem: Purine metabolism